A KEGG organism pathway
Organism: Fibrobacter succinogenes (Prokaryotes > Bacteria > Fibrobacterota > Fibrobacter)
Genes are placed on KEGG's reference pathway by orthology. The organism may not use every step.

[Reactions]
* 4-Hydroxy-2-oxopentanoate => Acetaldehyde. Acetaldehyde + Pyruvate <=> 4-Hydroxy-2-oxopentanoate (R00750, EC 4.1.3.39). Catalysed by 4-hydroxy 2-oxovalerate aldolase: Fisuc_2032.
* Phenylacetic acid => Phenylacetyl-CoA. ATP + Phenylacetic acid + CoA <=> AMP + Diphosphate + Phenylacetyl-CoA (R02539, EC 6.2.1.30). Catalysed by phenylacetate-CoA ligase: Fisuc_2119.
* Phenylpyruvate <=> L-Phenylalanine. L-Phenylalanine + 2-Oxoglutarate <=> Phenylpyruvate + L-Glutamate (R00694, EC 2.6.1.1, 2.6.1.9). Catalysed by aspartate aminotransferase: Fisuc_0116; histidinol-phosphate aminotransferase: Fisuc_2279, Fisuc_2564.

Name of this pathway: Phenylalanine metabolism - Fibrobacter succinogenes
KEGG pathway fsu00360
Class: Metabolism > Amino acid metabolism
